L-serine biosynthesis in Anopheles christyi

Class: Amino-acid biosynthesis. Proteins placed by automatic annotation (unreviewed entries).

Sub-pathway: L-serine from 3-phospho-D-glycerate
Step 2 of 3: phosphoserine transaminase (EC 2.6.1.52). Genes: ACHR008494 (A0A182KCK7)
  O-phospho-L-serine + 2-oxoglutarate = 3-phosphooxypyruvate + L-glutamate [RHEA:14329]
  4-(phosphooxy)-L-threonine + 2-oxoglutarate = (R)-3-hydroxy-2-oxo-4-phosphooxybutanoate + L-glutamate [RHEA:16573]

Not placed at a step:
Other members. Genes: ACHR002847 (A0A182JWG5)
